Organism: Gossypium hirsutum
Source: MapMan bin assignment (PLAZA 5.0)

Di-/tricarboxylate transporter (4):
Gohir.A10G008900, Gohir.A06G153700, Gohir.D10G008600, Gohir.D06G160500

Dicarboxylate:malate antiporter (6):
Gohir.D13G053000 Gohir.A03G175400 Gohir.A09G114600 Gohir.D09G111300 Gohir.D02G199100 Gohir.A13G069000

MapMan bin: Solute transport > carrier-mediated transport > IT superfamily > DASS family
Identifier: 24.2.7.1
Parent bin: Solute transport > carrier-mediated transport > IT superfamily
Child terms with annotated genes: Solute transport > carrier-mediated transport > IT superfamily > DASS family > di-/tricarboxylate transporter (TDT) (4); Solute transport > carrier-mediated transport > IT superfamily > DASS family > dicarboxylate:malate antiporter (DIT) (6)
